One subsystem of AGORA2 Bifidobacterium longum ERR2230052, a genome-scale metabolic model of Bifidobacterium longum ERR2230052, version 2.01: 13 reactions and 13 genes.

- 5-Deoxyadenosine + H2O -> 5-deoxyribose + Adenine in the cytosol. 5-deoxyadenosine nuclosidase, no gene assigned.
- trans-Aconitate + S-Adenosyl-L-methionine -> E-3-carboxy-2-pentenedioate 6-methyl ester + S-Adenosyl-L-homocysteine in the cytosol. Trans-aconitate methyltransferase (EC 2.1.1.144), encoded by ERR2230052.contigs.RAST.CDS.332.
- N(2)-acetyl-L-ornithine + 2-Oxoglutarate <-> 2-acetamido-5-oxopentanoate + L-glutamate in the cytosol. acetylornithine transaminase (EC 2.6.1.11), encoded by ERR2230052.contigs.RAST.CDS.693.
- ATP + L-glutamate -> ADP + L-Glutamate 5-phosphate in the cytosol. glutamate 5-kinase (EC 2.7.2.11), encoded by ERR2230052.contigs.RAST.CDS.468.
- L-Glutamate 5-phosphate + H+ + NADPH <-> L-Glutamate 5-semialdehyde + NADP+ + phosphate in the cytosol. Glutamate-5-semialdehyde dehydrogenase, reversible (EC 1.2.1.41), encoded by ERR2230052.contigs.RAST.CDS.664.
- N(2)-acetyl-L-ornithine + L-glutamate <-> N-acetyl-L-glutamate(2-) + Ornithine in the cytosol. ornithine transacetylase (EC 2.3.1.35), encoded by ERR2230052.contigs.RAST.CDS.695.
- N-acetyl-L-glutamate(2-) + ATP -> N-acetyl-L-gamma-glutamyl phosphate(3-) + ADP in the cytosol. acetylglutamate kinase (EC 2.7.2.8), encoded by ERR2230052.contigs.RAST.CDS.694.
- S-Adenosyl-L-methionine + H+ -> S-Adenosylmethioninamine + CO2 in the cytosol. Adenosylmethionine Decarboxylase (EC 4.1.1.50), no gene assigned.
- 2-Oxoglutarate + erythro-4-hydroxy-L-glutamate(1-) -> 4-hydroxy-2-oxoglutarate(2-) + L-glutamate in the cytosol. L-Erythro-4-Hydroxyglutamate:2-Oxoglutarate Aminotransferase (EC 2.6.1.1), encoded by ERR2230052.contigs.RAST.CDS.467 or ERR2230052.contigs.RAST.CDS.54 or ERR2230052.contigs.RAST.CDS.1670 or ERR2230052.contigs.RAST.CDS.1665 or ERR2230052.contigs.RAST.CDS.778.
- 5-Methylthioadenosine + H2O -> 5-Methylthio-D-ribose + Adenine in the cytosol. methylthioadenosine nucleosidase (EC 3.2.2.16), encoded by ERR2230052.contigs.RAST.CDS.1392 and ERR2230052.contigs.RAST.CDS.1392.
- NADP+ + L-proline <-> 1-Pyrroline-5-carboxylate + 2 H+ + NADPH in the cytosol. L-ProlineNADP+ 5-oxidoreductase (EC 1.5.1.2), encoded by ERR2230052.contigs.RAST.CDS.850.
- NAD+ + L-proline -> 1-Pyrroline-5-carboxylate + 2 H+ + NADH in the cytosol. L-ProlineNAD+ 5-Oxidoreductase (EC 1.5.1.2, 1.5.99.8), encoded by ERR2230052.contigs.RAST.CDS.850.
- H2O + 2 H+ + Urea -> CO2 + 2 Ammonium in the cytosol. urease (EC 3.5.1.5), no gene assigned.

Genes: ERR2230052.contigs.RAST.CDS.694, ERR2230052.contigs.RAST.CDS.332, ERR2230052.contigs.RAST.CDS.693, ERR2230052.contigs.RAST.CDS.467, ERR2230052.contigs.RAST.CDS.54, ERR2230052.contigs.RAST.CDS.1670, ERR2230052.contigs.RAST.CDS.1665, ERR2230052.contigs.RAST.CDS.778, ERR2230052.contigs.RAST.CDS.664, ERR2230052.contigs.RAST.CDS.468, ERR2230052.contigs.RAST.CDS.1392, ERR2230052.contigs.RAST.CDS.695, ERR2230052.contigs.RAST.CDS.850

Subsystem: Arginine and proline metabolism